# A0A3L6DYT0
Organism: Zea mays

Ligands in cell-cell communication lists:
1. A0A3L6EKV8: listed by PlantPhoneDB; from orthologs
2. B6TSK4: listed by PlantPhoneDB; from orthologs
3. LOC100284338: listed by PlantPhoneDB; from orthologs